A KEGG organism pathway
Organism: Oceaniradius stylonematis (Prokaryotes > Bacteria > Alphaproteobacteria > Oceaniradius)
The steps and any description are KEGG's general ones. This genome's genes are matched to them by orthology.

[Reactions]
  Acetyl phosphate <=> Acetate. ATP + Acetate <=> ADP + Acetyl phosphate (R00315, EC 2.7.2.1). Catalysed by acetate kinase: ABWH87_10760.
  Sulfoacetate => Sulfoacetyl-CoA. Sulfoacetate + CoA + ATP <=> Sulfoacetyl-CoA + AMP + Diphosphate (R13030, EC 6.2.1.-). Catalysed by sulfoacetate-CoA ligase: ABWH87_09020.
  L-Glutamate => 2-Oxoglutarate. L-Glutamate + NAD+ + H2O <=> 2-Oxoglutarate + Ammonia + NADH + H+ (R00243, EC 1.4.1.2). Catalysed by glutamate dehydrogenase: ABWH87_15710.
  Taurine => 5-L-Glutamyl-taurine. (5-L-Glutamyl)-peptide + Taurine <=> Peptide + 5-L-Glutamyl-taurine (R01687, EC 2.3.2.2). Catalysed by gamma-glutamyltranspeptidase / glutathione hydrolase: ggt (ABWH87_09370).
  L-Alanine <=> Pyruvate. L-Alanine + NAD+ + H2O <=> Pyruvate + Ammonia + NADH + H+ (R00396, EC 1.4.1.1). Catalysed by alanine dehydrogenase: ald (ABWH87_06410).

[Other genes on the map]
  ABWH87_10755

The pathway described above: Taurine and hypotaurine metabolism - Oceaniradius stylonematis
KEGG pathway ost00430
Class: Metabolism > Metabolism of other amino acids
